Ribosome 30S subunit in Steroidobacter denitrificans DSM 18526

Genome GCF_001579945.1 (Gammaproteobacteria); 21 of 21 orthologous groups present.

- RpsA, Ribosomal protein S1 (COG0539): ACG33_RS07115 (WP_066919895.1, 574 aa)
- RpsB, Ribosomal protein S2 (COG0052): ACG33_RS09680 (WP_066923165.1, 343 aa)
- RpsC, Ribosomal protein S3 (COG0092): ACG33_RS05275 (WP_066919317.1, 231 aa)
- RpsD, Ribosomal protein S4 or related protein (COG0522): ACG33_RS05360 (WP_066919346.1, 207 aa)
- RpsE, Ribosomal protein S5 (COG0098): ACG33_RS05330 (WP_066919336.1, 168 aa)
- RpsF, Ribosomal protein S6 (COG0360): ACG33_RS04560 (WP_066919082.1, 126 aa)
- RpsG, Ribosomal protein S7 (COG0049): ACG33_RS05225 (WP_066919300.1, 159 aa)
- RpsH, Ribosomal protein S8 (COG0096): ACG33_RS05315 (WP_066919329.1, 131 aa)
- RpsI, Ribosomal protein S9 (COG0103): ACG33_RS06015 (WP_066919565.1, 130 aa)
- RpsJ, Ribosomal protein S10 (COG0051): ACG33_RS05240 (WP_066919304.1, 104 aa)
- RpsK, Ribosomal protein S11 (COG0100): ACG33_RS05355 (WP_066919344.1, 133 aa)
- RpsL, Ribosomal protein S12 (COG0048): ACG33_RS05220 (WP_066919298.1, 124 aa)
- RpsM, Ribosomal protein S13 (COG0099): ACG33_RS05350 (WP_066919342.1, 125 aa)
- RpsN, Ribosomal protein S14 (COG0199): ACG33_RS05310 (WP_066919327.1, 101 aa)
- RpsO, Ribosomal protein S15P/S13E (COG0184): ACG33_RS06975 (WP_066919858.1, 89 aa)
- RpsP, Ribosomal protein S16 (COG0228): ACG33_RS05095 (WP_066919261.1, 85 aa)
- RpsQ, Ribosomal protein S17 (COG0186): ACG33_RS05290 (WP_066919321.1, 109 aa)
- RpsR, Ribosomal protein S18 (COG0238): ACG33_RS04565 (WP_066919084.1, 74 aa)
- RpsS, Ribosomal protein S19 (COG0185): ACG33_RS05265 (WP_066919313.1, 89 aa)
- RpsT, Ribosomal protein S20 (COG0268): ACG33_RS11285 (WP_066921257.1, 90 aa)
- RpsU, Ribosomal protein S21 (COG0828): ACG33_RS01120 (WP_066917990.1, 75 aa)
